L-serine biosynthesis in Actinoplanes lutulentus

Class: Amino-acid biosynthesis. Proteins placed by automatic annotation (unreviewed entries).

Sub-pathway: L-serine from 3-phospho-D-glycerate
Step 1 of 3: phosphoglycerate dehydrogenase (EC 1.1.1.95); 2-oxoglutarate reductase (EC 1.1.1.399). Genes: B0I29_12580 (A0A327Z7K2), B0I29_10379 (A0A327ZH07)
  (2R)-3-phosphoglycerate + NAD(+) = 3-phosphooxypyruvate + NADH + H(+) [RHEA:12641]
  (R)-2-hydroxyglutarate + NAD(+) = 2-oxoglutarate + NADH + H(+) [RHEA:49612]
Step 2 of 3: phosphoserine transaminase (EC 2.6.1.52). Genes: B0I29_114181 (A0A327ZAZ4)
  O-phospho-L-serine + 2-oxoglutarate = 3-phosphooxypyruvate + L-glutamate [RHEA:14329]
  4-(phosphooxy)-L-threonine + 2-oxoglutarate = (R)-3-hydroxy-2-oxo-4-phosphooxybutanoate + L-glutamate [RHEA:16573]
